Organism: Citrus sinensis. PlantSEED functional roles with their genes and reactions; genes were assigned by protein similarity to curated Arabidopsis enzymes.

Porphobilinogen synthase (EC 4.2.1.24)
  genes: orange1.1g013861m
  2 5-Aminolevulinate => 2 H2O + H+ + Porphobilinogen
Porphobilinogen deaminase (EC 2.5.1.61)
  genes: orange1.1g020472m
  H2O + 4 Porphobilinogen => 4 NH3 + Hydroxymethylbilane
Uroporphyrinogen-III synthase (EC 4.2.1.75)
  genes: orange1.1g022128m
  Hydroxymethylbilane <=> H2O + UroporphyrinogenIII
Glutamate-1-semialdehyde aminotransferase (EC 5.4.3.8)
  genes: orange1.1g011856m
  5-Aminolevulinate <=> L-Glutamate1-semialdehyde
Glutamyl-tRNA reductase (EC 1.2.1.70)
  genes: orange1.1g010322m
  NADP + L-Glutamate1-semialdehyde + GLT-tRNAs <=> NADPH + 2 H+ + Charged-GLT-tRNAs
Glutamyl-tRNA synthetase (EC 6.1.1.17)
  genes: orange1.1g043341m
  ATP + L-Glutamate + GLT-tRNAs <=> PPi + AMP + H+ + Charged-GLT-tRNAs

PlantSEED subsystem: Core tetrapyrrole biosynthesis.
Class: Cofactors
MetaCyc pathways covered: tetrapyrrole biosynthesis I (from glutamate)